Pathway: Teichoic acid biosynthesis - Pseudoxanthomonas suwonensis 11-1
KEGG pathway psu00552
Organism: Pseudoxanthomonas suwonensis 11-1 (Prokaryotes > Bacteria > other Gammaproteobacteria > Pseudoxanthomonas)
Projected from a reference pathway through KEGG orthologs, so not all of it need apply to this organism.
Class: Metabolism > Glycan biosynthesis and metabolism

[Reactions]
- CDP-choline + (FucNAc4N)1 (GalNAc)2 (Glc)1 (Rib-ol)1 (P)1 (PP-Und)1 => (Cho)1 (FucNAc4N)1 (GalNAc)2 (Glc)1 (Rib-ol)1 (P)2 (PP-Und)1. CDP-choline + G13199 <=> CMP + G13200 (R12821, EC 2.7.8.-). Catalysed by lipopolysaccharide cholinephosphotransferase: Psesu_0660.
- di-trans,poly-cis-Undecaprenyl diphosphate => di-trans,poly-cis-Undecaprenyl phosphate. di-trans,poly-cis-Undecaprenyl diphosphate + H2O <=> di-trans,poly-cis-Undecaprenyl phosphate + Orthophosphate (R05627, EC 3.6.1.27). Catalysed by undecaprenyl-diphosphatase: Psesu_0088; undecaprenyl-diphosphatase: Psesu_1982.
- N-Acetyl-alpha-D-glucosaminyl-diphospho-ditrans,octacis-undecaprenol + UDP-N-acetyl-D-mannosamine => N-Acetyl-beta-D-mannosaminyl-(1->4)-N-acetyl-alpha-D-glucosaminyl-diphospho-ditrans,octacis-undecaprenol. UDP-N-acetyl-D-mannosamine + N-Acetyl-alpha-D-glucosaminyl-diphospho-ditrans,octacis-undecaprenol <=> N-Acetyl-beta-D-mannosaminyl-(1->4)-N-acetyl-alpha-D-glucosaminyl-diphospho-ditrans,octacis-undecaprenol + UDP (R06129, EC 2.4.1.187). Catalysed by N-acetylglucosaminyldiphosphoundecaprenol N-acetyl-beta-D-mannosaminyltransferase: Psesu_2999.
